Nitrogen metabolism in Roseomonas rosea DSM 14916
Subsystem of EMBL GEMs Roseomonas rosea DSM 14916, a genome-scale metabolic model of Roseomonas rosea DSM 14916. It holds 7 reactions and 8 genes.
The model file names no subsystems; reactions are grouped by the subsystem or pathway that their identifiers have in BiGG, VMH, KEGG or MetaCyc, so a group may be only a fragment of its pathway.

reaction | equation | compartment | EC | gene rule | PMID
ALLTN: Allantoinase | Allantoin + H2O → Allantoate + H+ | cytosol | 3.5.2.5 | WP_073134566.1 or WP_073134700.1 or WP_073136107.1 or WP_073137187.1 | -
GLMS_syn: L-glutamate ferredoxin oxidoreductase | 2-Oxoglutarate + L-Glutamine + 2 H+ + 2 Reduced ferredoxin → 2 L-Glutamate + 2 Oxidized ferredoxin | cytosol | 1.4.7.1 | WP_073132587.1 | -
GLYCL_2: GLYCL 2 | CO2 + 5,10-Methylenetetrahydrofolate + Nicotinamide adenine dinucleotide - reduced + Ammonium → Glycine + Nicotinamide adenine dinucleotide + 5,6,7,8-Tetrahydrofolate | cytosol | 2.1.2.10 | WP_073131500.1 | -
H2CO3D: Carboxylic acid dissociation | CO2 + H2O ⇌ Carbonic acid | cytosol | - | WP_086062331.1 | -
NODOx: Nitric oxide dioxygenase | Nicotinamide adenine dinucleotide - reduced + 2 Nitric oxide + 2 O2 → H+ + Nicotinamide adenine dinucleotide + 2 Nitrate | cytosol | 1.14.12.17 | WP_073132144.1 | -
NODOy: Nitric oxide dioxygenase | Nicotinamide adenine dinucleotide phosphate - reduced + 2 Nitric oxide + 2 O2 → H+ + Nicotinamide adenine dinucleotide phosphate + 2 Nitrate | cytosol | 1.14.12.17 | WP_073132144.1 | -
UGLYCH: Ureidoglycolate hydrolase | 2 H+ + H2O + (-)-Ureidoglycolate → CO2 + Glyoxylate + 2 Ammonium | cytosol | 3.5.3.19 | - | -